Organism: Oryza glaberrima. Proteins placed by automatic annotation (unreviewed entries).

Member: succinate-semialdehyde dehydrogenase (NAD(+)) (EC 1.2.1.24); succinate-semialdehyde dehydrogenase [NAD(P)(+)] (EC 1.2.1.16). Genes: ORGLA02G0051200 (I1NXQ6)
  succinate semialdehyde + NAD(+) + H2O = succinate + NADH + 2 H(+) [RHEA:13217]

Pathway: 4-aminobutanoate degradation (amino-acid degradation) in Oryza glaberrima.
